Organism: Desulfococcus multivorans DSM 2059. Proteins placed by automatic annotation (unreviewed entries).

Other members. Genes: dsmv_2917 (S7TKY4)

Pathway: purine nucleoside salvage (purine metabolism) in Desulfococcus multivorans DSM 2059.
